Pathway: Monobactam biosynthesis - Acinetobacter venetianus
KEGG pathway avz00261
Organism: Acinetobacter venetianus (Prokaryotes > Bacteria > other Gammaproteobacteria > Acinetobacter)
The steps and any description are KEGG's general ones. This genome's genes are matched to them by orthology.
Only part of this genome's gene assignments is listed here.
Class: Metabolism > Biosynthesis of other secondary metabolites

[Reactions]
- L-Aspartate => 4-Phospho-L-aspartate. ATP + L-Aspartate <=> ADP + 4-Phospho-L-aspartate (R00480, EC 2.7.2.4). Catalysed by aspartate kinase: HWI77_05680.
- Sulfate => Adenylyl sulfate. ATP + Sulfate <=> Diphosphate + Adenylyl sulfate (R00529, EC 2.7.7.4). Catalysed by sulfate adenylyltransferase subunit 1: cysN (HWI77_11400); sulfate adenylyltransferase subunit 2: cysD (HWI77_11405).
- (2S,4S)-4-Hydroxy-2,3,4,5-tetrahydrodipicolinate => 2,3,4,5-Tetrahydrodipicolinate. 2,3,4,5-Tetrahydrodipicolinate + NAD+ + H2O <=> (2S,4S)-4-Hydroxy-2,3,4,5-tetrahydrodipicolinate + NADH + H+ (R04198, EC 1.17.1.8). Catalysed by 4-hydroxy-tetrahydrodipicolinate reductase: dapB (HWI77_00205).
- (2S,4S)-4-Hydroxy-2,3,4,5-tetrahydrodipicolinate => 2,3,4,5-Tetrahydrodipicolinate. 2,3,4,5-Tetrahydrodipicolinate + NADP+ + H2O <=> (2S,4S)-4-Hydroxy-2,3,4,5-tetrahydrodipicolinate + NADPH + H+ (R04199, EC 1.17.1.8). Catalysed by 4-hydroxy-tetrahydrodipicolinate reductase: dapB.
